Protein modification > protein folding > protein folding catalyst (Cyclophilin)
Zostera marina, MapMan bin assignment (PLAZA 5.0)

Identifier: 18.13.1
Parent bin: Protein modification > protein folding

Genes assigned to this bin (21):
Zosma01g06930, Zosma01g12990, Zosma01g20030, Zosma01g27250, Zosma01g29380, Zosma01g40710, Zosma02g03300, Zosma02g03800, Zosma03g30000, Zosma04g22850, Zosma05g02690, Zosma05g05880, Zosma05g24550, Zosma05g32090, Zosma05g32100, Zosma06g01400, Zosma06g10700, Zosma06g14080, Zosma06g29300, Zosma1015g00030, Zosma15g00180
